Selenocysteinyl-tRNA(Sec) biosynthesis in Aquipseudomonas alcaligenes NBRC 14159

Class: Aminoacyl-tRNA biosynthesis. Proteins placed by automatic annotation (unreviewed entries).

Sub-pathway: L-seryl-tRNA(Sec) from L-serine and tRNA(Sec)
Step 1 of 1: serine--tRNA ligase (EC 6.1.1.11). Genes: serS (PA6_009_01490, U2Z300)
  tRNA(Sec) + L-serine + ATP = L-seryl-tRNA(Sec) + AMP + diphosphate + H(+) [RHEA:42580]
  tRNA(Ser) + L-serine + ATP = L-seryl-tRNA(Ser) + AMP + diphosphate + H(+) [RHEA:12292]
